Ubiquinone biosynthesis in Methylosinus trichosporium OB3b

Class: Cofactor biosynthesis. Proteins placed by automatic annotation (unreviewed entries).

Member: 4-hydroxybenzoate polyprenyltransferase (EC 2.5.1.39). Genes: ubiA (CQW49_17580, A0A2D2D3B8)
  all-trans-octaprenyl diphosphate + 4-hydroxybenzoate = 4-hydroxy-3-(all-trans-octaprenyl)benzoate + diphosphate [RHEA:27782]
Member: 2-methoxy-6-polyprenyl-1,4-benzoquinol methylase (EC 2.1.1.201); demethylmenaquinone methyltransferase (EC 2.1.1.163). Genes: ubiE (CQW49_18430, A0A2D2D3T0)
  a 2-methoxy-6-(all-trans-polyprenyl)benzene-1,4-diol + S-adenosyl-L-methionine = a 5-methoxy-2-methyl-3-(all-trans-polyprenyl)benzene-1,4-diol + S-adenosyl-L-homocysteine + H(+) [RHEA:28286]
  a 2-demethylmenaquinol + S-adenosyl-L-methionine = a menaquinol + S-adenosyl-L-homocysteine + H(+) [RHEA:42640]
Member: 3-demethylubiquinol 3-O-methyltransferase (EC 2.1.1.64); 2-polyprenyl-6-hydroxyphenol methylase (EC 2.1.1.222). Genes: ubiG (CQW49_02235, A0A2D2D5R5)
  a 3-demethylubiquinol + S-adenosyl-L-methionine = a ubiquinol + S-adenosyl-L-homocysteine + H(+) [RHEA:44380]
  a 3-(all-trans-polyprenyl)benzene-1,2-diol + S-adenosyl-L-methionine = a 2-methoxy-6-(all-trans-polyprenyl)phenol + S-adenosyl-L-homocysteine + H(+) [RHEA:31411]
Other members. Genes: ubiB (CQW49_18425, A0A2D2D3V4), CQW49_20445 (A0A2D2D587)
